Selenocysteinyl-tRNA(Sec) biosynthesis in Halomonas salipaludis

Class: Aminoacyl-tRNA biosynthesis. Proteins placed by automatic annotation (unreviewed entries).

Sub-pathway: L-seryl-tRNA(Sec) from L-serine and tRNA(Sec)
Step 1 of 1: serine--tRNA ligase (EC 6.1.1.11). Genes: serS (CK498_16045, A0A2A2ET19)
  tRNA(Ser) + L-serine + ATP = L-seryl-tRNA(Ser) + AMP + diphosphate + H(+) [RHEA:12292]
  tRNA(Sec) + L-serine + ATP = L-seryl-tRNA(Sec) + AMP + diphosphate + H(+) [RHEA:42580]
